Methionine Metabolism in Devosia crocina IPL20
Subsystem of EMBL GEMs Devosia crocina IPL20, a genome-scale metabolic model of Devosia crocina IPL20. It holds 15 reactions and 13 genes.
The model file names no subsystems; reactions are grouped by the subsystem or pathway that their identifiers have in BiGG, VMH, KEGG or MetaCyc, so a group may be only a fragment of its pathway.

reaction | equation | compartment | EC | gene rule | PMID
Homoserine O trans acetylase | Acetyl-CoA + L-Homoserine ⇌ CoA + O Acetyl L homoserine | cytosol | 2.3.1.31 | WP_092421912.1 | -
Metb1 | L-Cysteine + O Acetyl L homoserine → Acetate + L-Cystathionine + H+ | cytosol | 2.5.1.48 | - | -
Cystathionine b-lyase | L-Cystathionine + H2O → L-Homocysteine + Ammonium + Pyruvate | cytosol | 4.4.1.8 | WP_092419746.1 or WP_092423537.1 | -
Adenosylhomocysteinase | S-Adenosyl-L-homocysteine + H2O ⇌ Adenosine + L-Homocysteine | cytosol | 3.3.1.1 | WP_092426461.1 | -
Methionine synthase | 5-Methyltetrahydrofolate + L-Homocysteine → H+ + L-Methionine + 5,6,7,8-Tetrahydrofolate | cytosol | 2.1.1.13 | WP_092420323.1 or WP_092420748.1 | -
Methionine adenosyltransferase | ATP + H2O + L-Methionine → S-Adenosyl-L-methionine + Phosphate + Diphosphate | cytosol | 2.5.1.6 | WP_092426128.1 | -
Cytosine 5 methyltransferase | S-Adenosyl-L-methionine + Cytosine ⇌ S-Adenosyl-L-homocysteine + H+ + 5-Methylcytosine | cytosol | 2.1.1.37 | - | -
S-adenosylhomocysteine nucleosidase | S-Adenosyl-L-homocysteine + H2O → Adenine + S-Ribosyl-L-homocysteine | cytosol | 3.2.2.9 | WP_092422628.1 | -
Methionine oxidation (spontaneous) | Hydrogen peroxide + L-Methionine → H2O + L-Methionine Sulfoxide | cytosol | - | none (spontaneous) | -
L-methionine-S-oxide reductase | L-Methionine Sulfoxide + Reduced thioredoxin → H2O + L-Methionine + Oxidized thioredoxin | cytosol | 1.8.4.14 | WP_092423231.1 or (WP_092426396.1 and WP_092427089.1) | -
Methionine oxidation 2 (spontaneous) | Hydrogen peroxide + L-Methionine → H2O + L-methionine-R-sulfoxide | cytosol | - | none (spontaneous) | -
L-methionine-R-sulfoxide reductase | L-methionine-R-sulfoxide + Reduced thioredoxin → H2O + L-Methionine + Oxidized thioredoxin | cytosol | 1.8.4.14 | WP_092423779.1 or (WP_092419324.1 and WP_092426396.1) | -
METS | 5-Methyltetrahydrofolate + L-Homocysteine → L-Methionine + 5,6,7,8-Tetrahydrofolate | cytosol | 2.1.1.13 | WP_092420323.1 or WP_092420748.1 | -
Homoserine O-succinyltransferase | L-Homoserine + Succinyl-CoA → CoA + O-Succinyl-L-homoserine | cytosol | 2.3.1.46 | WP_092421912.1 | -
O-succinylhomoserine lyase (L-cysteine) | L-Cysteine + O-Succinyl-L-homoserine → L-Cystathionine + H+ + Succinate | cytosol | 2.5.1.48 | - | -